Pathway: Fanconi anemia pathway - Ischnura elegans (blue-tailed damselfly)
KEGG pathway iel03460
Organism: Ischnura elegans (blue-tailed damselfly) (Eukaryotes > Animals > Insects > other Insecta)
Genes are placed on KEGG's reference pathway by orthology. The organism may not use every step.
Class: Genetic Information Processing > Replication and repair

[Interactions and regulation (reference wiring, genes placed by orthology)]
* LOC124171934 phosphorylates FANCI.
* LOC124163487 inhibits LOC124154488.
* The complex of LOC124154488 + 124157793 [UBE2T] + 124164196 [FAAP24] ubiquitinates FANCI and Fancd2.
* Fancd2 activates 124165336 [FAN1].
* 124165336 [FAN1] activates the complex of Mlh1 + Pms2.
* The complex of Blm + 124157351 [RMI1] + Top3alpha/Top3beta binds RPA1/RPA2/124159519 [RPA3].
* 124155807 [BRIP1] activates the complex of Mlh1 + Pms2.

[Genes]
* LOC124171934 (124171934): serine/threonine-protein kinase atr-like [K06640; EC 2.7.11.1]
* 124164196: Fanconi anemia core complex-associated protein 24-like isoform X1 [K10898]
* LOC124154488 (124154488): E3 ubiquitin-protein ligase FANCL [K10606; EC 2.3.2.27]
* LOC124163487 (124163487): WD repeat-containing protein 48 [K15361]
* 124157793: ubiquitin-conjugating enzyme E2 T-like [K13960; EC 2.3.2.23]
* FANCI (124155557): Fanconi anemia group I protein [K10895]
* Fancd2 (124155968): Fanconi anemia group D2 protein [K10891]
* 124167129: DNA repair protein RAD51 homolog 3-like isoform X1 [K10870]
* spn-A (124168001): DNA repair protein RAD51 homolog A [K04482]
* 124155807: Fanconi anemia group J protein homolog [K15362; EC 5.6.2.3]
* 124165336: fanconi-associated nuclease 1-like [K15363; EC 3.1.21.-, 3.1.4.1]
* Mlh1 (124163676): DNA mismatch repair protein Mlh1 [K08734]
* Pms2 (124164087): mismatch repair endonuclease PMS2 [K10858]
* Rev1 (124171600): DNA repair protein REV1 isoform X1 [K03515; EC 2.7.7.-]
* PolZ1 (124165680): DNA polymerase zeta catalytic subunit [K02350; EC 2.7.7.7]
* 124166953: DNA polymerase eta-like [K03509; EC 2.7.7.7]
* 124157351: recQ-mediated genome instability protein 1-like isoform X1 [K10990]
* Top3alpha (124167853): DNA topoisomerase 3-alpha isoform X1 [K03165; EC 5.6.2.1]
* Top3beta (124162306): DNA topoisomerase 3-beta-1 [K03165; EC 5.6.2.1]
* Blm (124157656): Bloom syndrome protein homolog isoform X1 [K10901; EC 5.6.2.4]
* RPA1 (124156000): replication protein A 70 kDa DNA-binding subunit [K07466]
* RPA2 (124169596): replication protein A 32 kDa subunit [K10739]
* 124159519: uncharacterized protein LOC124159519 [K10740]
* mus81 (124160902): crossover junction endonuclease MUS81 isoform X1 [K08991; EC 3.1.22.-]
* mms4 (124164034): crossover junction endonuclease EME1 isoform X1 [K10882; EC 3.1.22.-]
* mei-9 (124167147): DNA repair endonuclease XPF [K10848; EC 3.1.-.-]
* Ercc1 (124160618): DNA excision repair protein ERCC-1 [K10849]
* slx1 (124156528): structure-specific endonuclease subunit slx1 [K15078; EC 3.6.1.-]
